One subsystem of EMBL GEMs Maribacter thermophilus HT7 2, a genome-scale metabolic model of Maribacter thermophilus HT7 2: 14 reactions and 14 genes.
The model file names no subsystems; reactions are grouped by the subsystem or pathway that their identifiers have in BiGG, VMH, KEGG or MetaCyc, so a group may be only a fragment of its pathway.

reaction | equation | compartment | EC | gene rule | PMID
Phosphoribosylpyrophosphate synthetase | ATP + Alpha-D-Ribose 5-phosphate ⇌ AMP + H+ + 5-Phospho-alpha-D-ribose 1-diphosphate | cytosol | 2.7.6.1 | WP_047246540.1 | -
ATP phosphoribosyltransferase | ATP + 5-Phospho-alpha-D-ribose 1-diphosphate → Diphosphate + 1-(5-Phosphoribosyl)-ATP | cytosol | 2.4.2.17 | WP_047245388.1 | -
Phosphoribosyl-ATP pyrophosphatase | H2O + 1-(5-Phosphoribosyl)-ATP → H+ + Diphosphate + 1-(5-Phosphoribosyl)-AMP | cytosol | 3.6.1.31 | WP_047245380.1 or WP_047247805.1 | -
Phosphoribosyl-AMP cyclohydrolase | H2O + 1-(5-Phosphoribosyl)-AMP → 1-(5-Phosphoribosyl)-5-[(5-phosphoribosylamino)methylideneamino]imidazole-4-carboxamide | cytosol | 3.5.4.19 | WP_047245380.1 or WP_047247805.1 | -
1-(5-phosphoribosyl)-5-[(5-phosphoribosylamino)methylideneamino)imidazole-4-carboxamide isomerase | 1-(5-Phosphoribosyl)-5-[(5-phosphoribosylamino)methylideneamino]imidazole-4-carboxamide ⇌ 5-[(5-phospho-1-deoxyribulos-1-ylamino)methylideneamino]-1-(5-phosphoribosyl)imidazole-4-carboxamide | cytosol | 5.3.1.16 | WP_047245383.1 | -
Imidazole-glycerol-3-phosphate synthase | L-Glutamine + 5-[(5-phospho-1-deoxyribulos-1-ylamino)methylideneamino]-1-(5-phosphoribosyl)imidazole-4-carboxamide → 5-Amino-1-(5-Phospho-D-ribosyl)imidazole-4-carboxamide + D-erythro-1-(Imidazol-4-yl)glycerol 3-phosphate + L-Glutamate + H+ | cytosol | 4.1.3.- | WP_047245381.1 | -
Imidazoleglycerol-phosphate dehydratase | D-erythro-1-(Imidazol-4-yl)glycerol 3-phosphate → H2O + 3-(Imidazol-4-yl)-2-oxopropyl phosphate | cytosol | 4.2.1.19 | WP_047245386.1 | -
Histidinol-phosphate transaminase | L-Glutamate + 3-(Imidazol-4-yl)-2-oxopropyl phosphate → 2-Oxoglutarate + L-Histidinol phosphate | cytosol | 2.6.1.9 | WP_047245387.1 or WP_047247042.1 | -
Histidinol-phosphatase | H2O + L-Histidinol phosphate → L-Histidinol + Phosphate | cytosol | 3.1.3.15 | WP_047245386.1 | -
Histidinol dehydrogenase | H2O + L-Histidinol + 2 NAD+ → 3 H+ + L-Histidine + 2 NADH | cytosol | 1.1.1.23 | WP_047247805.1 | -
Histidase r | L-Histidine → Ammonium + Urocanate | cytosol | 4.3.1.3 | WP_047246459.1 | -
Urocanase | H2O + Urocanate → 4-Imidazolone-5-propanoate | cytosol | 4.2.1.49 | WP_047246461.1 | -
Imidazolonepropionase | H2O + 4-Imidazolone-5-propanoate → H+ + N-Formimidoyl-L-glutamate | cytosol | 3.5.2.7 | WP_047246149.1 or WP_047246460.1 | -
Formimidoylglutamase | H+ + H2O + N-Formimidoyl-L-glutamate → L-Glutamate + Formamide | cytosol | 3.5.3.8 | WP_047246462.1 | -

Genes: WP_047245388.1, WP_047246462.1, WP_047246459.1, WP_047247805.1, WP_047245386.1, WP_047245387.1, WP_047247042.1, WP_047245381.1, WP_047246149.1, WP_047246460.1, WP_047245380.1, WP_047245383.1, WP_047246540.1, WP_047246461.1

Subsystem: Histidine metabolism